A KEGG organism pathway
Organism: Tritonibacter mobilis (Prokaryotes > Bacteria > Alphaproteobacteria > Tritonibacter)
Genes are placed on KEGG's reference pathway by orthology. The organism may not use every step.

Reaction sequence 1
Step 1: Acetyl-CoA + Oxaloacetate <=> Citrate. Citrate + CoA <=> Acetyl-CoA + H2O + Oxaloacetate (R00351, EC 2.3.3.1, 2.3.3.5). Catalysed by citrate synthase: gltA (K529_007720); 2-methylcitrate synthase: K529_004910.
Step 2: Citrate <=> Isocitrate. Citrate <=> cis-Aconitate + H2O (R01325, EC 4.2.1.3). Catalysed by aconitate hydratase: K529_008350; aconitate hydratase 2 / 2-methylisocitrate dehydratase: K529_008250. Then: Isocitrate <=> cis-Aconitate + H2O (R01900, EC 4.2.1.3). Catalysed by aconitate hydratase: K529_008350; aconitate hydratase 2 / 2-methylisocitrate dehydratase: K529_008250. Alternatively: Citrate <=> Isocitrate (R01324, EC 4.2.1.3). Catalysed by aconitate hydratase: K529_008350; aconitate hydratase 2 / 2-methylisocitrate dehydratase: K529_008250.
Step 3: Isocitrate => 2-Oxoglutarate. Isocitrate + NADP+ <=> Oxalosuccinate + NADPH + H+ (R01899, EC 1.1.1.42). Catalysed by isocitrate dehydrogenase: K529_002160. Then: Oxalosuccinate <=> 2-Oxoglutarate + CO2 (R00268, EC 1.1.1.42). Catalysed by isocitrate dehydrogenase: K529_002160. Alternatively: Isocitrate + NADP+ <=> 2-Oxoglutarate + CO2 + NADPH + H+ (R00267, EC 1.1.1.42). Catalysed by isocitrate dehydrogenase: K529_002160.
Step 4: 2-Oxoglutarate + Enzyme N6-(lipoyl)lysine => [Dihydrolipoyllysine-residue succinyltransferase] S-succinyldihydrolipoyllysine. 2-Oxoglutarate + Thiamin diphosphate <=> 3-Carboxy-1-hydroxypropyl-ThPP + CO2 (R00621, EC 1.2.4.2). Catalysed by 2-oxoglutarate dehydrogenase E1 component: sucA (K529_020695). Then: 3-Carboxy-1-hydroxypropyl-ThPP + Enzyme N6-(lipoyl)lysine <=> [Dihydrolipoyllysine-residue succinyltransferase] S-succinyldihydrolipoyllysine + Thiamin diphosphate (R03316, EC 1.2.4.2). Catalysed by 2-oxoglutarate dehydrogenase E1 component: sucA. Alternatively: 2-Oxoglutarate + Enzyme N6-(lipoyl)lysine <=> [Dihydrolipoyllysine-residue succinyltransferase] S-succinyldihydrolipoyllysine + CO2 (R01700, EC 1.2.4.2). Catalysed by 2-oxoglutarate dehydrogenase E1 component: sucA.
Step 5: [Dihydrolipoyllysine-residue succinyltransferase] S-succinyldihydrolipoyllysine <=> Succinyl-CoA + Enzyme N6-(dihydrolipoyl)lysine. Succinyl-CoA + Enzyme N6-(dihydrolipoyl)lysine <=> CoA + [Dihydrolipoyllysine-residue succinyltransferase] S-succinyldihydrolipoyllysine (R02570, EC 2.3.1.61). Catalysed by 2-oxoglutarate dehydrogenase E2 component (dihydrolipoamide succinyltransferase): K529_020690.
Step 6: Enzyme N6-(dihydrolipoyl)lysine <=> Enzyme N6-(lipoyl)lysine. Enzyme N6-(dihydrolipoyl)lysine + NAD+ <=> Enzyme N6-(lipoyl)lysine + NADH + H+ (R07618, EC 1.8.1.4). Catalysed by dihydrolipoyl dehydrogenase: K529_007910, K529_013600, K529_020665.
Step 7: Succinyl-CoA <=> Succinate. ATP + Succinate + CoA <=> ADP + Orthophosphate + Succinyl-CoA (R00405, EC 6.2.1.5). Catalysed by succinyl-CoA synthetase alpha subunit: K529_020700; succinyl-CoA synthetase beta subunit: sucC (K529_020715).
Step 8: Succinate <=> Fumarate. Quinone + Succinate <=> Hydroquinone + Fumarate (R02164, EC 1.3.5.1). Catalysed by succinate dehydrogenase flavoprotein subunit: K529_020775; succinate dehydrogenase iron-sulfur subunit: K529_020790; succinate dehydrogenase cytochrome b subunit: K529_020765; succinate dehydrogenase membrane anchor subunit: K529_020770.
Step 9: Fumarate <=> (S)-Malate. (S)-Malate <=> Fumarate + H2O (R01082, EC 4.2.1.2). Catalysed by fumarate hydratase, class II: K529_006310.
Step 10: (S)-Malate <=> Oxaloacetate. (S)-Malate + NAD+ <=> Oxaloacetate + NADH + H+ (R00342, EC 1.1.1.37). Catalysed by malate dehydrogenase: K529_020730.

Reaction sequence 2
Step 1: Pyruvate + Thiamin diphosphate => 2-(alpha-Hydroxyethyl)thiamine diphosphate. Pyruvate + Thiamin diphosphate <=> 2-(alpha-Hydroxyethyl)thiamine diphosphate + CO2 (R00014, EC 1.2.4.1). Catalysed by pyruvate dehydrogenase E1 component subunit alpha: K529_007995; pyruvate dehydrogenase E1 component subunit beta: K529_008000; pyruvate dehydrogenase E1 component: K529_013390, K529_016535.
Step 2: 2-(alpha-Hydroxyethyl)thiamine diphosphate + Enzyme N6-(lipoyl)lysine <=> [Dihydrolipoyllysine-residue acetyltransferase] S-acetyldihydrolipoyllysine + Thiamin diphosphate (R03270, EC 1.2.4.1). Catalysed by pyruvate dehydrogenase E1 component subunit alpha: K529_007995; pyruvate dehydrogenase E1 component subunit beta: K529_008000; pyruvate dehydrogenase E1 component: K529_013390, K529_016535.
Step 3: [Dihydrolipoyllysine-residue acetyltransferase] S-acetyldihydrolipoyllysine <=> Acetyl-CoA + Enzyme N6-(dihydrolipoyl)lysine. Acetyl-CoA + Enzyme N6-(dihydrolipoyl)lysine <=> CoA + [Dihydrolipoyllysine-residue acetyltransferase] S-acetyldihydrolipoyllysine (R02569, EC 2.3.1.12). Catalysed by pyruvate dehydrogenase E2 component (dihydrolipoyllysine-residue acetyltransferase): K529_008005.
- Alternative to steps 1-3: Pyruvate => Acetyl-CoA. Pyruvate + CoA + NAD+ <=> Acetyl-CoA + CO2 + NADH + H+ (R00209, EC 1.2.1.104). Catalysed by pyruvate dehydrogenase E1 component subunit alpha: K529_007995; pyruvate dehydrogenase E1 component subunit beta: K529_008000; pyruvate dehydrogenase E1 component: K529_013390, K529_016535; dihydrolipoyl dehydrogenase: K529_007910, K529_013600, K529_020665; pyruvate dehydrogenase E2 component (dihydrolipoyllysine-residue acetyltransferase): K529_008005.
Step 4: Enzyme N6-(dihydrolipoyl)lysine <=> Enzyme N6-(lipoyl)lysine. Reaction R07618 (K529_007910, K529_013600, K529_020665), as in step 6 of reaction sequence 1.

Further reactions
- Oxaloacetate => Phosphoenolpyruvate. ATP + Oxaloacetate <=> ADP + Phosphoenolpyruvate + CO2 (R00341, EC 4.1.1.49). Catalysed by phosphoenolpyruvate carboxykinase (ATP): K529_011665.
- Pyruvate => Oxaloacetate. ATP + Pyruvate + HCO3- <=> ADP + Orthophosphate + Oxaloacetate (R00344, EC 6.4.1.1). Catalysed by pyruvate carboxylase: K529_003730.

Compounds on the reference map, across all species
Pyruvate; Acetyl-CoA; 2-Oxoglutarate; Oxaloacetate; Succinate; Thiamin diphosphate; Phosphoenolpyruvate; Succinyl-CoA; Fumarate; (S)-Malate; Citrate; Isocitrate; cis-Aconitate; 2-(alpha-Hydroxyethyl)thiamine diphosphate; Oxalosuccinate; 3-Carboxy-1-hydroxypropyl-ThPP; Enzyme N6-(lipoyl)lysine; Enzyme N6-(dihydrolipoyl)lysine; [Dihydrolipoyllysine-residue succinyltransferase] S-succinyldihydrolipoyllysine; [Dihydrolipoyllysine-residue acetyltransferase] S-acetyldihydrolipoyllysine

The pathway described above: Citrate cycle (TCA cycle) - Tritonibacter mobilis
KEGG pathway rmb00020
Class: Metabolism > Carbohydrate metabolism

The citrate cycle (TCA cycle, Krebs cycle) is an important aerobic pathway for the final steps of the oxidation of carbohydrates and fatty acids. The cycle starts with acetyl-CoA, the activated form of acetate, derived from glycolysis and pyruvate oxidation for carbohydrates and from beta oxidation of fatty acids. The two-carbon acetyl group in acetyl-CoA is transferred to the four-carbon compound of oxaloacetate to form the six-carbon compound of citrate. In a series of reactions two carbons in citrate are oxidized to CO2 and the reaction pathway supplies NADH for use in the oxidative phosphorylation and other metabolic processes. The pathway also supplies important precursor metabolites including 2-oxoglutarate. At the end of the cycle the remaining four-carbon part is transformed back to oxaloacetate. According to the genome sequence data, many organisms seem to lack genes for the full cycle, but contain genes for specific segments.

Modules complete in this genome
- Citrate cycle, first carbon oxidation, oxaloacetate => 2-oxoglutarate (M00010)
- Citrate cycle, second carbon oxidation, 2-oxoglutarate => oxaloacetate (M00011)
- Gluconeogenesis, oxaloacetate => fructose-6P (M00003)
- Citrate cycle (TCA cycle, Krebs cycle) (M00009)
- Pyruvate oxidation, pyruvate => acetyl-CoA (M00307)
- Methylcitrate cycle (M00982)

Related pathways
- Glycolysis / Gluconeogenesis; Ascorbate and aldarate metabolism; Fatty acid biosynthesis; Fatty acid degradation; Oxidative phosphorylation; Arginine biosynthesis; Alanine, aspartate and glutamate metabolism; Valine, leucine and isoleucine degradation; Tyrosine metabolism; D-Amino acid metabolism; Glyoxylate and dicarboxylate metabolism
